Organism: Brachypodium distachyon
Source: MapMan bin assignment (PLAZA 5.0)

Genes assigned to this bin (1):
- LOC104581277 (general transcription and DNA repair factor IIH subunit TFB5)

MapMan bin: DNA damage response > nucleotide excision repair (NER) > multi-functional TFIIh complex > core module > subunit TFB5
Identifier: 14.6.3.2.7
Parent bin: DNA damage response > nucleotide excision repair (NER) > multi-functional TFIIh complex > core module
